Organism: Ananas comosus
Source: MapMan bin assignment (PLAZA 5.0)

Genes assigned to this bin (2):
- Aco004005
- Aco009525

MapMan bin: DNA damage response > nucleotide excision repair (NER) > global genome nucleotide excision repair (GG-NER) > multifunctional centrin (CEN1/2)
Identifier: 14.6.1.1
Parent bin: DNA damage response > nucleotide excision repair (NER) > global genome nucleotide excision repair (GG-NER)
